A KEGG organism pathway
Organism: Mugil cephalus (flathead mullet) (Eukaryotes > Animals > Fishes > other Teleostei)
Projected from a reference pathway through KEGG orthologs, so not all of it need apply to this organism.

Reactions:
- OPC8-CoA => trans-2-Enoyl-OPC8-CoA. OPC8-CoA + FAD <=> trans-2-Enoyl-OPC8-CoA + FADH2 (R07888, EC 1.3.3.6). Catalysed by acyl-CoA oxidase: acox3 (125022470), acox1 (125004608).
- OPC6-CoA => trans-2-Enoyl-OPC6-CoA. OPC6-CoA + FAD <=> trans-2-Enoyl-OPC6-CoA + FADH2 (R07892, EC 1.3.3.6). Catalysed by acyl-CoA oxidase: acox3, acox1.
- OPC4-CoA => trans-2-Enoyl-OPC4-CoA. OPC4-CoA + FAD <=> trans-2-Enoyl-OPC4-CoA + FADH2 (R07896, EC 1.3.3.6). Catalysed by acyl-CoA oxidase: acox3, acox1.
- (9Z,12Z,15Z)-Octadecatrienoic acid => Stearidonic acid. (9Z,12Z,15Z)-Octadecatrienoic acid + Reduced acceptor + Oxygen <=> Stearidonic acid + Acceptor + 2 H2O (R07861, EC 1.14.19.-). Catalysed by acyl-CoA 6-desaturase (Delta-6 desaturase): fads2 (125014531).
- Phosphatidylcholine => (9Z,12Z,15Z)-Octadecatrienoic acid. Phosphatidylcholine + H2O <=> 1-Acyl-sn-glycero-3-phosphocholine + (9Z,12Z,15Z)-Octadecatrienoic acid (R07859, EC 3.1.1.4). Catalysed by secretory phospholipase A2: 125011850, pla2g1b (125011851), proca1 (125014142), 125012413, pla2g12b (125018320), pla2g12a (125003772), 125003950, pla2g3 (124996716), 124996814, pla2g10 (124998044); phospholipase B1, membrane-associated: plb1 (125023146), 125023391, 124999095, 124999530; cytosolic phospholipase A2: 125000784, 125000785, 125001211, 125001212, 125001218, 125009703, 124998015; calcium-independent phospholipase A2: pla2g6 (125003837); HRAS-like suppressor 3: plaat1l (125000684), 125008549, 125008631.
- Phosphatidylcholine => (9Z,12Z,15Z)-Octadecatrienoic acid. Phosphatidylcholine + H2O <=> 2-Acyl-sn-glycero-3-phosphocholine + (9Z,12Z,15Z)-Octadecatrienoic acid (R07860, EC 3.1.1.32). Catalysed by HRAS-like suppressor 3: plaat1l, 125008549, 125008631.

Compounds on the reference map, across all species:
Phosphatidylcholine; (9S,13S,15Z)-12-Oxophyto-10,15-dienoate; (9Z,15Z)-(13S)-12,13-Epoxyoctadeca-9,11,15-trienoic acid; (9S,13S,15Z)-12-Oxo-10,11-dihydrophyto-15-enoate; 13(S)-HPOT; (9Z,12Z,15Z)-Octadecatrienoic acid; (-)-Jasmonic acid; 3-Hexenol; Methyl jasmonate; Stearidonic acid; Traumatic acid; Traumatin; 3-Hexenal; 12-Oxo-9(Z)-dodecenoic acid; 13(S)-HOT; (+)-7-Isojasmonic acid; (+)-7-Isomethyljasmonate; Etherolenic acid; Colnelenic acid; 9(S)-HPOT; 9-Oxononanoic acid; 3,6-Nonadienal; 9,10-EOT; 10-OPDA; 9(S)-HOT; OPC8-CoA; trans-2-Enoyl-OPC8-CoA; 3-Oxo-OPC8-CoA; OPC6-CoA; trans-2-Enoyl-OPC6-CoA; 3-Oxo-OPC6-CoA; OPC4-CoA; trans-2-Enoyl-OPC4-CoA; 3-Oxo-OPC4-CoA; (+)-7-Isojasmonic acid CoA; 2(R)-HPOT; 2(R)-HOT; Heptadecatrienal; Norlinolenic acid; Volicitin; 17-Hydroxylinolenic acid; (3Z)-Hex-3-en-1-yl acetate; 9-Hydroxy-12-oxo-10(E),15(Z)-octadecadienoic acid; 9-Hydroxy-12-oxo-15(Z)-octadecenoic acid

This pathway is alpha-Linolenic acid metabolism - Mugil cephalus (flathead mullet).
KEGG pathway mcep00592
Class: Metabolism > Lipid metabolism
